Pathway: Th17 cell differentiation - Antechinus flavipes (yellow-footed antechinus)
KEGG pathway afz04659
Organism: Antechinus flavipes (yellow-footed antechinus) (Eukaryotes > Animals > Mammals > other Metatheria)
The steps and any description are KEGG's general ones. This genome's genes are matched to them by orthology.
Class: Organismal Systems > Immune system

## Interactions and regulation (reference wiring, genes placed by orthology)
* Key: -> activation, -| inhibition, => induced expression, =| repressed expression, --- binding, -+- dissociation, ..> indirect effect, -/- lost interaction, ... state change.
* IL1B -> IL1RAP/127553548 [IL1R1]
* IL1RAP/127553548 [IL1R1] -> MAPK11 group (MAPK11, MAPK12, MAPK13, MAPK14); MTOR (indirect effect)
* MTOR => IRF4/127550446 [IRF4]; RORC; RORA (indirect effect)
* MAPK11 group => IRF4/127550446 [IRF4]; RORC; RORA (indirect effect)
* TGFB1 -> TGFBR1/TGFBR2
* TGFBR1/TGFBR2 -> SMAD2/SMAD3/SMAD4
* SMAD2/SMAD3/SMAD4 => RORC; RORA; IL12RB1
* IL23A -> the complex of JAK2 + TYK2 + IL12RB1
* IL21R/IL2RG -> STAT3
* STAT3 => RORC; RORA; HIF1A; IL12RB1; IL17A; IL17F
* IL6R/IL6ST -> STAT3
* IL12RB1 -> STAT3
* CD4 --- LCK
* LCK -> 127545311 [ZAP70]
* 127545311 [ZAP70] -> LAT
* LAT -> PLCG1
* LAT -> MAPK1/MAPK3; MAPK11 group; MAPK10/MAPK9/MAPK8 (indirect effect)
* PLCG1 -> D-myo-Inositol 1,4,5-trisphosphate; Diacylglycerol
* Diacylglycerol -> PRKCQ
* MAPK11 group -> JUN (phosphorylation)
* MAPK1/MAPK3 -> FOS (phosphorylation)
* MAPK10/MAPK9/MAPK8 -> JUN (phosphorylation)
* Calcium cation -> PPP3CA group (PPP3CA, PPP3CC, PPP3CB, PPP3R1)
* PPP3CA group -> NFATC2/NFATC1/NFATC3 (dephosphorylation)
* NFATC2/NFATC1/NFATC3 => IL17A; IL17F
* the complex of HSP90AA1/HSP90AB1 + AHR/127561170 [AHR]/127562779 [AHR] -> IL17A; IL17F (indirect effect)
* the complex of RORC + RORA => IL17A; IL17F
* CD247 --- 127545311 [ZAP70]
* IKBKB/IKBKG phosphorylates NFKBIB/NFKBIA/NFKBIE
* IL4R/IL2RG -> STAT6
* STAT6 => GATA3
* GATA3 =| RORC
* IL27/EBI3 -> the complex of JAK1/JAK2 + TYK2
* IFNG -> the complex of JAK1/JAK2 + IFNGR1/IFNGR2
* IFNGR1/IFNGR2 -> STAT1
* STAT1 => TBX21
* TBX21 -| RUNX1
* RUNX1 => RORC
* SMAD2/SMAD3/SMAD4 => FOXP3
* 127541142 [IL2] -> the complex of JAK1/JAK3 + IL2RA/IL2RB/IL2RG
* Retinoate -> the complex of RARA + RXRA/RXRB/RXRG (indirect effect)
* the complex of RARA + RXRA/RXRB/RXRG => FOXP3
* IL2RA/IL2RB/IL2RG -> 127560121 [STAT5A]/127560124 [STAT5B]
* 127560121 [STAT5A]/127560124 [STAT5B] => FOXP3
* FOXP3 --- RUNX1
* FOXP3 -| RORC
* RORC => IL17A; IL17F

## Genes
* PLCG1 (127550395): 1-phosphatidylinositol 4,5-bisphosphate phosphodiesterase gamma-1 isoform X1 [K01116; EC 3.1.4.11]
* NFKB1 (127541094): nuclear factor NF-kappa-B p105 subunit isoform X1 [K02580]
* NFKBIB (127556146): NF-kappa-B inhibitor beta [K02581]
* HSP90AA1 (127549897): LOW QUALITY PROTEIN: heat shock protein HSP 90-alpha [K04079]
* HSP90AB1 (127561796): heat shock protein HSP 90-beta [K04079]
* PPP3CA (127540919): protein phosphatase 3 catalytic subunit alpha isoform X1 [K04348; EC 3.1.3.16]
* PPP3CC (127548327): serine/threonine-protein phosphatase 2B catalytic subunit gamma isoform isoform X1 [K04348; EC 3.1.3.16]
* PPP3CB (127551919): serine/threonine-protein phosphatase 2B catalytic subunit beta isoform isoform X1 [K04348; EC 3.1.3.16]
* MAPK1 (127545795): mitogen-activated protein kinase 1 isoform X1 [K04371; EC 2.7.11.24]
* MAPK3 (127556083): mitogen-activated protein kinase 3 [K04371; EC 2.7.11.24]
* FOS (127549484): protein c-Fos [K04379]
* 127553548: interleukin-1 receptor type 1-like isoform X1 [K04386]
* TGFBR2 (127538005): TGF-beta receptor type-2 [K04388; EC 2.7.11.30]
* MAPK10 (127542137): mitogen-activated protein kinase 10 isoform X1 [K04440; EC 2.7.11.24]
* MAPK9 (127550306): mitogen-activated protein kinase 9 isoform X1 [K04440; EC 2.7.11.24]
* MAPK8 (127551815): mitogen-activated protein kinase 8 isoform X1 [K04440; EC 2.7.11.24]
* MAPK11 (127538834): mitogen-activated protein kinase 11 [K04441; EC 2.7.11.24]
* MAPK12 (127538838): mitogen-activated protein kinase 12 [K04441; EC 2.7.11.24]
* MAPK13 (127561225): mitogen-activated protein kinase 13 [K04441; EC 2.7.11.24]
* MAPK14 (127561226): mitogen-activated protein kinase 14 isoform X1 [K04441; EC 2.7.11.24]
* NFATC1 (127544078): nuclear factor of activated T-cells, cytoplasmic 1 isoform X1 [K04446]
* JAK2 (127555440): tyrosine-protein kinase JAK2 isoform X1 [K04447; EC 2.7.10.2]
* JUN (127563247): transcription factor Jun [K04448]
* SMAD2 (127543521): mothers against decapentaplegic homolog 2 [K04500]
* SMAD4 (127543493): mothers against decapentaplegic homolog 4 [K04501]
* IL1B (127547601): interleukin 1 beta [K04519]
* TGFBR1 (127541471): TGF-beta receptor type-1 [K04674; EC 2.7.11.30]
* IFNG (127564234): interferon gamma [K04687]
* STAT3 (127560120): signal transducer and activator of transcription 3 isoform X1 [K04692]
* IL1RAP (127558323): interleukin 1 receptor accessory protein [K04723]
* NFKBIA (127549751): NF-kappa-B inhibitor alpha [K04734]
* RELA (127540746): transcription factor p65 isoform X1 [K04735]
* IL6R (127559855): interleukin-6 receptor subunit alpha [K05055]
* IL6ST (127557536): interleukin-6 receptor subunit beta isoform X1 [K05060]
* IL12RB1 (127545229): interleukin-12 receptor subunit beta-1 isoform X1 [K05063]
* IL2RA (127538217): interleukin-2 receptor subunit alpha [K05068]
* IL2RB (127538169): interleukin-2 receptor subunit beta [K05069]
* IL2RG (127542639): cytokine receptor common subunit gamma [K05070]
* IL4R (127555713): interleukin-4 receptor subunit alpha [K05071]
* IL21R (127555743): interleukin-21 receptor isoform X1 [K05075]
* IFNGR1 (127562254): interferon gamma receptor 1 isoform X1 [K05132]
* IFNGR2 (127553870): interferon gamma receptor 2 isoform X1 [K05133]
* IL23A (127537889): interleukin 23 subunit alpha [K05426]
* 127541142: interleukin 2 [K05429]
* IL17A (127561457): interleukin-17A [K05489]
* IL17F (127561458): interleukin 17F [K05494]
* LCK (127555504): tyrosine-protein kinase Lck [K05856; EC 2.7.10.2]
* NFKBIE (127561799): NF-kappa-B inhibitor epsilon [K05872]
* PPP3R1 (127548157): calcineurin subunit B type 1 isoform X1 [K06268]
* CD247 (127562947): T-cell surface glycoprotein CD3 zeta chain [K06453]
* CD4 (127564449): T-cell surface glycoprotein CD4 isoform X1 [K06454]
* 127538517: LOW QUALITY PROTEIN: HLA class II histocompatibility antigen, DP beta 1 chain-like [K06752]
* 127561110: HLA class II histocompatibility antigen, DR alpha chain [K06752]
* 127561115: class II histocompatibility antigen, M beta 1 chain [K06752]
* 127561116: HLA class II histocompatibility antigen, DM alpha chain [K06752]
* 127561739: H-2 class II histocompatibility antigen, E-S beta chain-like isoform X1 [K06752]
* 127561741: H-2 class II histocompatibility antigen, E-S beta chain-like [K06752]
* 127561747: SLA class II histocompatibility antigen, DQ haplotype D beta chain-like isoform X1 [K06752]
* MTOR (127555875): serine/threonine-protein kinase mTOR [K07203; EC 2.7.11.1]
* IKBKB (127548272): inhibitor of nuclear factor kappa-B kinase subunit beta [K07209; EC 2.7.11.10]
* IKBKG (127542289): NF-kappa-B essential modulator isoform X1 [K07210]
* 127545311: tyrosine-protein kinase ZAP-70 [K07360; EC 2.7.10.2]
* LAT (127555820): linker for activation of T-cells family member 1 isoform X1 [K07362]
* HIF1A (127549601): hypoxia-inducible factor 1-alpha [K08268]
* RUNX1 (127553849): runt-related transcription factor 1 isoform X1 [K08367]
* RXRA (127550965): retinoic acid receptor RXR-alpha isoform X1 [K08524]
* RXRB (127561126): retinoic acid receptor RXR-beta [K08525]
* RXRG (127562964): retinoic acid receptor RXR-gamma [K08526]
* RARA (127560190): retinoic acid receptor alpha isoform X1 [K08527]
* RORA (127551301): nuclear receptor ROR-alpha [K08532]
* RORC (127559058): nuclear receptor ROR-gamma isoform X1 [K08534]
* AHR (127539074): aryl hydrocarbon receptor [K09093]
* 127561170: aryl hydrocarbon receptor-like [K09093]
* 127562779: aryl hydrocarbon receptor-like [K09093]
* IRF4 (127544236): interferon regulatory factor 4 [K09445]
* 127550446: interferon regulatory factor 4-like isoform X1 [K09445]
* FOXP3 (127542399): forkhead box protein P3 [K10163]
* TBX21 (127560253): T-box transcription factor TBX21 [K10166]
* JAK1 (127563200): tyrosine-protein kinase JAK1 isoform X1 [K11217; EC 2.7.10.2]
* JAK3 (127545236): tyrosine-protein kinase JAK3 [K11218; EC 2.7.10.2]
* TYK2 (127544720): non-receptor tyrosine-protein kinase TYK2 [K11219; EC 2.7.10.2]
* STAT1 (127554459): signal transducer and activator of transcription 1-alpha/beta isoform X1 [K11220]
* 127560121: signal transducer and activator of transcription 5A [K11223]
* 127560124: signal transducer and activator of transcription 5B isoform X1 [K11224]
* STAT6 (127539227): signal transducer and activator of transcription 6 isoform X1 [K11225]
* TGFB1 (127556228): transforming growth factor beta-1 [K13375]
* NFATC2 (127548924): nuclear factor of activated T-cells, cytoplasmic 2 isoform X1 [K17332]
* NFATC3 (127547866): nuclear factor of activated T-cells, cytoplasmic 3 isoform X1 [K17333]
* GATA3 (127564190): trans-acting T-cell-specific transcription factor GATA-3 isoform X1 [K17895]
* PRKCQ (127538061): protein kinase C theta type [K18052; EC 2.7.11.13]
* IL27 (127555979): interleukin 27 subunit alpha [K22629]
* SMAD3 (127551234): mothers against decapentaplegic homolog 3 isoform X1 [K23605]
* EBI3 (127544943): interleukin 27 subunit beta [K24476]
